MapMan bin: RNA biosynthesis > DNA-binding transcriptional regulation > undefined DNA-binding domain > NIN family
Species: Solanum tuberosum
Database: MapMan bin assignment (Mercator4 v7, UniTato)
Identifier: 14.5.10.9
Parent bin: RNA biosynthesis > DNA-binding transcriptional regulation > undefined DNA-binding domain
Child terms with annotated genes: 14 > 5 > 10 > 9 > 1 (3); RNA biosynthesis > DNA-binding transcriptional regulation > undefined DNA-binding domain > NIN family > NLP transcription factor (17)

14 > 5 > 10 > 9 > 1 (3):
- Soltu.DM.03G022310
- Sotub07g012390
- Soltu.DM.03G030130

RNA biosynthesis > DNA-binding transcriptional regulation > undefined DNA-binding domain > NIN family > NLP transcription factor (17):
- Soltu.DM.01G051840
- Soltu.DM.04G037680
- Soltu.DM.08G004830
- Soltu.DM.08G005330
- Soltu.DM.08G029670
- Soltu.DM.08G029680
- Soltu.DM.11G017610
- Soltu.DM.11G018220
- Soltu.DM.11G018230
- Soltu.DM.11G018270
- Soltu.DM.11G018350
- Soltu.DM.11G018420
- Soltu.DM.11G018430
- Soltu.DM.11G018440
- Soltu.DM.11G018460
- Soltu.DM.11G018500
- Soltu.DM.S000720
